One subsystem of AGORA2 Bacteroides fragilis ERR2221134, a genome-scale metabolic model of Bacteroides fragilis ERR2221134, version 2.01: 13 reactions and 16 genes.

- D-Fructose 1-phosphate <-> Dihydroxyacetone phosphate + D-Glyceraldehyde in the cytosol. D-Fructose 1-Phosphate D-Glyceraldehyde-3-Phosphate-Lyase (EC 4.1.2.13), encoded by ERR2221134.contigs.RAST.CDS.2265.
- L-Fuculose 1-phosphate <-> Dihydroxyacetone phosphate + (S)-lactaldehyde in the cytosol. L-fuculose 1-phosphate aldolase (EC 4.1.2.17), encoded by ERR2221134.contigs.RAST.CDS.1870.
- L-fucose <-> L-fuculose in the cytosol. L-fucose isomerase (EC 5.3.1.25), encoded by ERR2221134.contigs.RAST.CDS.1868.
- ATP + L-fuculose -> ADP + L-Fuculose 1-phosphate + H+ in the cytosol. L-fuculokinase (EC 2.7.1.51), encoded by ERR2221134.contigs.RAST.CDS.1871.
- ATP + D-Mannose -> ADP + H+ + D-Mannose 6-phosphate in the cytosol. Hexokinase (D-Mannose:ATP) (EC 2.7.1.1, 2.7.1.7), no gene assigned.
- D-Mannose 6-phosphate <-> D-Fructose 6-phosphate in the cytosol. Mannose-6-Phosphate Isomerase (EC 5.3.1.8), encoded by ERR2221134.contigs.RAST.CDS.1154.
- D-Mannose 1-phosphate <-> D-Mannose 6-phosphate in the cytosol. Phosphomannomutase (EC 5.4.2.8), encoded by ERR2221134.contigs.RAST.CDS.2515.
- GDP + H+ + D-Mannose 1-phosphate -> GDP-alpha-D-mannose(2-) + phosphate in the cytosol. Mannose-1-Phosphate Guanylyltransferase (GDP) (EC 2.7.7.22), encoded by ERR2221134.contigs.RAST.CDS.1089 or ERR2221134.contigs.RAST.CDS.808.
- GDP-alpha-D-mannose(2-) -> GDP-4-dehydro-6-deoxy-alpha-D-mannose(2-) + H2O in the cytosol. GDP-D-Mannose Dehydratase (EC 4.2.1.47), encoded by ERR2221134.contigs.RAST.CDS.3702.
- GDP-4-dehydro-6-deoxy-alpha-D-mannose(2-) + H+ + NADPH -> GDP-L-fucose(2-) + NADP+ in the cytosol. GDP-L-Fucose Synthase (EC 1.1.1.271), encoded by ERR2221134.contigs.RAST.CDS.3701.
- H2O + mannotriose (beta-1,4) <-> D-Galactose + Melibiose in the cytosol. Alpha-galactosidase (EC 3.2.1.22), encoded by ERR2221134.contigs.RAST.CDS.1891 or ERR2221134.contigs.RAST.CDS.2994 or ERR2221134.contigs.RAST.CDS.417.
- D-glucose <-> D-Fructose in the cytosol. xylose isomerase (EC 5.3.1.5), encoded by ERR2221134.contigs.RAST.CDS.4018.
- ATP + D-Fructose -> ADP + D-Fructose 6-phosphate + H+ in the cytosol. Hexokinase (D-Fructose:ATP) (EC 2.7.1.1, 2.7.1.4), encoded by ERR2221134.contigs.RAST.CDS.1794 or ERR2221134.contigs.RAST.CDS.2225.

Subsystem: Fructose and mannose metabolism